Hypericibacter-adhaerens (paromita98/RECONSTRUCTION-OF-GENOME-SCALE-METABOLIC-MODEL): glycerol degradation III
Organism: Hypericibacter adhaerens
5 reactions and 1 gene.

1. glycerol hydro-lyase (3-hydroxypropanal-forming) (rxn00768_c0), EC 4.2.1.30
   Glycerol -> H2O + 3-Hydroxypropanal  (cytosol)

2. Glycerol hydro-lyase (rxn00769_c0), EC 4.2.1.30
   Glycerol -> H2O + Lactaldehyde  (cytosol)

3. Propane-1,3-diol:NAD+ 1-oxidoreductase (rxn01710_c0), EC 1.1.1.1
   H+ + NADH + Propanal <-> NAD + Optal  (cytosol)
   Genes: NZ_CP042582_1_1403109_1404215

4. Glycerol hydro-lyase (rxn15106_c0), EC 4.2.1.30
   Glycerol -> H2O + L-Lactaldehyde  (cytosol)

5. Glycerol hydro-lyase (rxn15107_c0), EC 4.2.1.30
   Glycerol -> H2O + D-Lactaldehyde  (cytosol)